L-cysteine biosynthesis in Spirosoma sordidisoli

Class: Amino-acid biosynthesis. Proteins placed by automatic annotation (unreviewed entries).

Sub-pathway: L-cysteine from L-homocysteine and L-serine
Step 1 of 2: cystathionine beta-synthase (EC 4.2.1.22). Genes: EQG79_24900 (A0A4Q2UEM3)
  L-homocysteine + L-serine = L,L-cystathionine + H2O [RHEA:10112]

Sub-pathway: L-cysteine from L-serine
Step 2 of 2: cysteine synthase (EC 2.5.1.47). Genes: cysM (EQG79_24780, A0A4Q2UDQ6)
  O-acetyl-L-serine + hydrogen sulfide = L-cysteine + acetate [RHEA:14829]
